One subsystem of EMBL GEMs Kurthia huakuii LAM0618, a genome-scale metabolic model of Kurthia huakuii LAM0618: 12 reactions and 5 genes.
The model file names no subsystems; reactions are grouped by the subsystem or pathway that their identifiers have in BiGG, VMH, KEGG or MetaCyc, so a group may be only a fragment of its pathway.

reaction | equation | compartment | EC | gene rule | PMID
D alanine D alanine dipeptidase | D-Alanyl-D-alanine + H2O -> 2 D-Alanine | periplasm | 3.4.13.22 | - | -
Murein D,D-endopeptidase (murein5px4p) (periplasm) | H2O + Two disacharide linked murein units, pentapeptide crosslinked tetrapeptide (A2pm->D-ala) (middle of chain) -> Two linked disacharide pentapeptide and tetrapeptide murein units (uncrosslinked, middle of chain) | periplasm | - | WP_029499366.1 | -
Murein D,D-endopeptidase (murein4px4px4p) (periplasm) | H2O + Three disacharide linked murein units (tetrapeptide crosslinked tetrapeptide (A2pm->D-ala) & tetrapeptide corsslinked tetrapeptide (A2pm->D-ala)) (middle of chain) -> Three disacharide linked murein units (tetrapeptide crosslinked tetrapeptide (A2pm->D-ala), one uncrosslinked tetrapaptide) (middle of chain) | periplasm | - | WP_029499366.1 | -
Murein lytic transglycosylase (murein4px4p4p) (periplasm) | Three disacharide linked murein units (tetrapeptide crosslinked tetrapeptide (A2pm->D-ala), one uncrosslinked tetrapaptide) (middle of chain) -> N-Acetyl-D-glucosamine(anhydrous)N-Acetylmuramyl-tetrapeptide + Two disacharide linked murein units, tetrapeptide corsslinked tetrapeptide (A2pm->D-ala) (middle of chain) | periplasm | - | WP_029498037.1 or WP_081715018.1 | -
N-Acetyl-D-glucosamine(anhydrous)N-Acetylmuramyl-tetrapeptide L,D-carboxypeptidase (periplasmic) | N-Acetyl-D-glucosamine(anhydrous)N-Acetylmuramyl-tetrapeptide + H2O -> D-Alanine + N-Acetyl-D-glucosamine(anhydrous)N-Acetylmuramyl-tripeptide | periplasm | - | - | -
N-Acetyl-D-glucosamine(anhydrous)N-Acetylmuramyl-tripeptide amidase (periplasm) | N-Acetyl-D-glucosamine(anhydrous)N-Acetylmuramyl-tripeptide + H2O -> L-alanine-D-glutamate-meso-2,6-diaminoheptanedioate + N-Acetyl-D-glucosamine(anhydrous)N-Acetylmuramic acid | periplasm | - | - | -
Murein D,D-endopeptidase (murein4px4p) (periplasm) | H2O + Two disacharide linked murein units, tetrapeptide corsslinked tetrapeptide (A2pm->D-ala) (middle of chain) -> Two linked disacharide tetrapeptide murein units (uncrosslinked, middle of chain) | periplasm | - | WP_029499366.1 | -
Murein lytic transglycosylase (murein4p4p) (periplasm) | Two linked disacharide tetrapeptide murein units (uncrosslinked, middle of chain) -> 2 N-Acetyl-D-glucosamine(anhydrous)N-Acetylmuramyl-tetrapeptide | periplasm | - | WP_029498037.1 or WP_081715018.1 | -
Murein L,D-endopeptidase (murein3px3p) (periplasm) | H2O + Two disacharide linked murein units, tripeptide crosslinked tripeptide (A2pm->A2pm) (middle of chain) -> Two linked disacharide tripeptide murein units (uncrosslinked, middle of chain) | periplasm | - | WP_029498297.1 or WP_029499536.1 | -
Murein lytic transglycosylase (murein3p3p) (periplasm) | Two linked disacharide tripeptide murein units (uncrosslinked, middle of chain) -> 2 N-Acetyl-D-glucosamine(anhydrous)N-Acetylmuramyl-tripeptide | periplasm | - | WP_029498037.1 or WP_081715018.1 | -
Murein L,D-endopeptidase (murein5px3p) (periplasm) | H2O + Two disacharide linked murein units, pentapeptide corsslinked tripeptide (A2pm->A2pm) (middle of chain) -> Two linked disacharide pentapeptide and tripeptide murein units (uncrosslinked, middle of chain) | periplasm | - | WP_029498297.1 or WP_029499536.1 | -
Murein lytic transglycosylase (murein4p3p) (periplasm) | Two linked disacharide tetrapeptide and tripeptide murein units (uncrosslinked, middle of chain) -> N-Acetyl-D-glucosamine(anhydrous)N-Acetylmuramyl-tripeptide + N-Acetyl-D-glucosamine(anhydrous)N-Acetylmuramyl-tetrapeptide | periplasm | - | WP_029498037.1 or WP_081715018.1 | -

Subsystem: Murein Recycling